A KEGG organism pathway
Organism: Paucimonas lemoignei (Prokaryotes > Bacteria > Betaproteobacteria > Paucimonas)
Projected from a reference pathway through KEGG orthologs, so not all of it need apply to this organism.

Genes:
cysE_1 (NCTC10937_01350): Serine O-acetyltransferase [K00640; EC 2.3.1.30]
cysE_2 (NCTC10937_05000): Serine O-acetyltransferase [K00640; EC 2.3.1.30]
wcaJ_2 (NCTC10937_03576): capsular polysaccharide biosynthesis protein [K03606; EC 2.7.8.31]
NCTC10937_04284: glycosyl transferase [K19290; EC 2.4.1.33]
NCTC10937_04285: alginate biosynthesis protein Alg44 [K19291; EC 2.4.1.33]
dltB_1 (NCTC10937_04291): alginate O-acetyltransferase complex protein AlgI [K19294]
dltB_2 (NCTC10937_04682): alginate O-acetyltransferase complex protein AlgI [K19294]
NCTC10937_04293: alginate biosynthesis protein AlgF [K19296]
NCTC10937_01928: glycosyl transferase, group 1 family protein [K21002]

This pathway is Exopolysaccharide biosynthesis - Paucimonas lemoignei.
KEGG pathway plg00543
Class: Metabolism > Glycan biosynthesis and metabolism

Extracellular polysaccharides or exopolysaccharides (EPS) are diverse macromolecules synthesized by microorganisms and secreted into the surrounding environment. Major parts of biofilms for bacterial communities are formed by exopolysaccharides, such as colonic acid, alginate, Psl polysaccharide, poly-N-acetyl-glucosamine and vibrio polysaccharide. Other examples of EPSs include amylovoran and stewartan in plant-pathogenic bacteria, as well as industrially used xanthan.
